Pathway: Ascorbate and aldarate metabolism - Deinococcus irradiatisoli
KEGG pathway dez00053
Organism: Deinococcus irradiatisoli (Prokaryotes > Bacteria > Deinococcota > Deinococcus)
Genes are placed on KEGG's reference pathway by orthology. The organism may not use every step.
Class: Metabolism > Carbohydrate metabolism

## Reactions
  D-Glucuronolactone <=> D-Glucarate. D-Glucuronolactone + NAD+ + 2 H2O <=> D-Glucarate + NADH + H+ (R02957, EC 1.2.1.3). Catalysed by aldehyde dehydrogenase (NAD+): DKM44_06720.
  2,5-Dioxopentanoate <=> 2-Oxoglutarate. 2,5-Dioxopentanoate + NADP+ + H2O <=> 2-Oxoglutarate + NADPH + H+ (R00264, EC 1.2.1.3). Catalysed by aldehyde dehydrogenase (NAD+): DKM44_06720.
  D-Galacturonate => D-Galactaro-1,5-lactone. D-Galacturonate + NAD+ <=> D-Galactaro-1,5-lactone + NADH + H+ (R10841, EC 1.1.1.203). Catalysed by uronate dehydrogenase: DKM44_05240.
